IMP biosynthesis via de novo pathway in Desulfosporosinus lacus DSM 15449

Class: Purine metabolism. Proteins placed by automatic annotation (unreviewed entries).

Sub-pathway: IMP from 5-formamido-1-(5-phospho-D-ribosyl)imidazole-4-carboxamide
Step 1 of 1: IMP cyclohydrolase (EC 3.5.4.10); phosphoribosylaminoimidazolecarboxamide formyltransferase (EC 2.1.2.3). Genes: purH (SAMN02746098_02258, A0A1M5Y4J9)
  IMP + H2O = 5-formamido-1-(5-phospho-D-ribosyl)imidazole-4-carboxamide [RHEA:18445]
  (6R)-10-formyltetrahydrofolate + 5-amino-1-(5-phospho-beta-D-ribosyl)imidazole-4-carboxamide = 5-formamido-1-(5-phospho-D-ribosyl)imidazole-4-carboxamide + (6S)-5,6,7,8-tetrahydrofolate [RHEA:22192]

Sub-pathway: N(1)-(5-phospho-D-ribosyl)glycinamide from 5-phospho-alpha-D-ribose 1-diphosphate
Step 1 of 2: amidophosphoribosyltransferase (EC 2.4.2.14). Genes: purF (SAMN02746098_02255, A0A1M5Y4P2)
  5-phospho-beta-D-ribosylamine + L-glutamate + diphosphate = 5-phospho-alpha-D-ribose 1-diphosphate + L-glutamine + H2O [RHEA:14905]
Step 2 of 2: phosphoribosylamine--glycine ligase (EC 6.3.4.13). Genes: purD (SAMN02746098_02259, A0A1M5Y5C8)
  5-phospho-beta-D-ribosylamine + glycine + ATP = N(1)-(5-phospho-beta-D-ribosyl)glycinamide + ADP + phosphate + H(+) [RHEA:17453]

Sub-pathway: N(2)-formyl-N(1)-(5-phospho-D-ribosyl)glycinamide from N(1)-(5-phospho-D-ribosyl)glycinamide (10-formyl THF route)
Step 1 of 1: phosphoribosylglycinamide formyltransferase 1 (EC 2.1.2.2). Genes: purN (SAMN02746098_02257, A0A1M5Y668)
  N(1)-(5-phospho-beta-D-ribosyl)glycinamide + (6R)-10-formyltetrahydrofolate = N(2)-formyl-N(1)-(5-phospho-beta-D-ribosyl)glycinamide + (6S)-5,6,7,8-tetrahydrofolate + H(+) [RHEA:15053]

Sub-pathway: 5-amino-1-(5-phospho-D-ribosyl)imidazole from N(2)-formyl-N(1)-(5-phospho-D-ribosyl)glycinamide
Step 2 of 2: phosphoribosylformylglycinamidine cyclo-ligase (EC 6.3.3.1). Genes: purM (SAMN02746098_02256, A0A1M5Y4Q9)
  2-formamido-N(1)-(5-O-phospho-beta-D-ribosyl)acetamidine + ATP = 5-amino-1-(5-phospho-beta-D-ribosyl)imidazole + ADP + phosphate + H(+) [RHEA:23032]

Sub-pathway: 5-amino-1-(5-phospho-D-ribosyl)imidazole-4-carboxylate from 5-amino-1-(5-phospho-D-ribosyl)imidazole (N5-CAIR route)
Step 2 of 2: 5-(carboxyamino)imidazole ribonucleotide mutase (EC 5.4.99.18). Genes: purE (SAMN02746098_02252, A0A1M5Y4N1)
  5-carboxyamino-1-(5-phospho-D-ribosyl)imidazole + H(+) = 5-amino-1-(5-phospho-D-ribosyl)imidazole-4-carboxylate [RHEA:13193]

Sub-pathway: 5-amino-1-(5-phospho-D-ribosyl)imidazole-4-carboxamide from 5-amino-1-(5-phospho-D-ribosyl)imidazole-4-carboxylate
Step 1 of 2: phosphoribosylaminoimidazolesuccinocarboxamide synthase (EC 6.3.2.6). Genes: purC (SAMN02746098_02254, A0A1M5Y4G1)
  5-amino-1-(5-phospho-D-ribosyl)imidazole-4-carboxylate + L-aspartate + ATP = (2S)-2-[5-amino-1-(5-phospho-beta-D-ribosyl)imidazole-4-carboxamido]succinate + ADP + phosphate + 2 H(+) [RHEA:22628]
Step 2 of 2: adenylosuccinate lyase (EC 4.3.2.2). Genes: SAMN02746098_02253 (A0A1M5Y4K5)
  N(6)-(1,2-dicarboxyethyl)-AMP = fumarate + AMP [RHEA:16853]
  (2S)-2-[5-amino-1-(5-phospho-beta-D-ribosyl)imidazole-4-carboxamido]succinate = 5-amino-1-(5-phospho-beta-D-ribosyl)imidazole-4-carboxamide + fumarate [RHEA:23920]
Step 2 of 2: adenylosuccinate lyase (EC 4.3.2.2). Genes: SAMN02746098_00129 (A0A1M5Q4Q9)
  (2S)-2-[5-amino-1-(5-phospho-beta-D-ribosyl)imidazole-4-carboxamido]succinate = 5-amino-1-(5-phospho-beta-D-ribosyl)imidazole-4-carboxamide + fumarate [RHEA:23920]
  N(6)-(1,2-dicarboxyethyl)-AMP = fumarate + AMP [RHEA:16853]
